Asparagine biosynthesis in Halobiforma lacisalsi AJ5

Genome GCF_000226975.2 (Euryarchaeota); 1 of 2 orthologous groups present.

- AsnB, Asparagine synthetase B (glutamine-hydrolyzing) (COG0367; EC 6.3.5.4): CHINAEXTREME_RS04880 (WP_007141355.1, 575 aa), CHINAEXTREME_RS09585 (WP_007143319.1, 599 aa), CHINAEXTREME_RS09965 (WP_010546596.1, 631 aa), CHINAEXTREME_RS15410 (WP_007142678.1, 387 aa)
  L-aspartate + L-glutamine + ATP + H2O = L-asparagine + L-glutamate + AMP + diphosphate + H(+)
Not found in this genome: AsnA (COG2502)
